UDP-N-acetyl-alpha-D-glucosamine biosynthesis in Acer yangbiense

Class: Nucleotide-sugar biosynthesis. Proteins placed by automatic annotation (unreviewed entries).

Sub-pathway: N-acetyl-alpha-D-glucosamine 1-phosphate from alpha-D-glucosamine 6-phosphate (route I)
Step 1 of 2: glucosamine-phosphate N-acetyltransferase (EC 2.3.1.4). Genes: EZV62_016096 (A0A5C7HMJ4)
  D-glucosamine 6-phosphate + acetyl-CoA = N-acetyl-D-glucosamine 6-phosphate + CoA + H(+) [RHEA:10292]
Step 2 of 2: phosphoacetylglucosamine mutase (EC 5.4.2.3). Genes: EZV62_019611 (A0A5C7HCP7)
  N-acetyl-alpha-D-glucosamine 1-phosphate = N-acetyl-D-glucosamine 6-phosphate [RHEA:23804]

Not placed at a step:
Other members. Genes: EZV62_025804 (A0A5C7GZG9)
